MapMan bin: Protein translocation > chloroplast > inner envelope Sec2 post-import insertion system > component SecY2
Species: Gossypium hirsutum
Database: MapMan bin assignment (PLAZA 5.0)
Identifier: 23.1.4.2
Parent bin: Protein translocation > chloroplast > inner envelope Sec2 post-import insertion system

Genes assigned to this bin (2):
- Gohir.D12G004900
- Gohir.A12G005400
